Post-translational modification: synthesis of GPI-anchored proteins

Organism: Danio rerio
Source: Reactome R-DRE-163125; GO: C-terminal protein lipidation (GO:0006501)

Inferred computationally, by protein orthology, from the curated human pathway; names of forms and residue numbers follow that pathway's proteins.

Part of: Post-translational protein modification
Contains the pathways:
- Synthesis of glycosylphosphatidylinositol (GPI)
- Synthesis of dolichyl-phosphate mannose

Members (sub-pathways included) (11): E7FE54, dpm1, dpm2, dpm3, pigb, pigf, pigm, pign, pigv, pigw, pigx